AGORA2 Haemophilus parainfluenzae HK2019: Heme synthesis
Organism: Haemophilus parainfluenzae HK2019
7 reactions and 6 genes.
Reactions are grouped by the subsystem they have in other AGORA2 strains.

1. Ferrochelatase, Cytosol
   Fe2+ + Protoporphyrin → 2 H+ + Protoheme  (cytoplasm)
   Genes: HMPREF1119_RS03195

2. glutamate-1-semialdehyde aminotransferase, EC 5.4.3.8
   L-Glutamate 1-semialdehyde ⇌ 5-Amino-4-oxopentanoate  (cytoplasm)
   Genes: HMPREF1119_RS09395

3. Porphobilinogen Synthase, EC 4.2.1.24
   2 5-Amino-4-oxopentanoate → 2 H2O + H+ + Porphobilinogen  (cytoplasm)
   Genes: HMPREF1119_RS01420

4. Hydroxymethylbilane Synthase, EC 2.5.1.61, 4.3.1.8
   H2O + 4 Porphobilinogen → Hydroxymethylbilane + 4 Ammonium  (cytoplasm)
   Genes: HMPREF1119_RS08400

5. Uroporphyrinogen-Iii Synthase, EC 4.2.1.75
   Hydroxymethylbilane → H2O + Uroporphyrinogen III  (cytoplasm)
   Genes: HMPREF1119_RS08405

6. Uroporphyrinogen Decarboxylase (Uroporphyrinogen Iii), EC 4.1.1.37
   4 H+ + Uroporphyrinogen III → 4 CO2 + Coproporphyrinogen III  (cytoplasm)
   Genes: HMPREF1119_RS04640

7. uroporphyrinogen decarboxylase (uroporphyrinogen I), EC 4.1.1.37
   UroporphyrinogenI + 4 H+ → 4 CO2 + Coproporphyrinogen I  (cytoplasm)
   Genes: HMPREF1119_RS04640